Cell wall organisation > hemicellulose > xyloglucan > modification and degradation > 1,2-alpha-fucosidase
Dioscorea dumetorum, MapMan bin assignment (PLAZA 5.0)

Identifier: 21.2.1.2.3
Parent bin: Cell wall organisation > hemicellulose > xyloglucan > modification and degradation

Genes assigned to this bin (2):
- DDU867G0014
- DDU274G0341
